PNMA2: predicted functional interactions
Reactome functional interaction network. Organism: Homo sapiens.

- PNMA2 has a predicted functional interaction (classifier score) with PNMA1 (0.94).